Isoleucine, leucine, valine biosynthesis in Clostridium cellulosi

Genome GCA_000953215.1 (Clostridia); 9 of 11 orthologous groups present.

- IlvB, Acetolactate synthase large subunit (COG0028; EC 2.2.1.6): CCDG5_1111 (CDZ24228.1, 559 aa)
  2 pyruvate + H(+) = (2S)-2-acetolactate + CO2
- IlvH, Acetolactate synthase small subunit (COG0440; EC 2.2.1.6): CCDG5_1119 (CDZ24236.1, 168 aa)
  2 pyruvate + H(+) = (2S)-2-acetolactate + CO2
- IlvC, Ketol-acid reductoisomerase (COG0059; EC 1.1.1.86): CCDG5_1118 (CDZ24235.1, 329 aa)
  (1) (2R)-2,3-dihydroxy-3-methylbutanoate + NADP(+) = (2S)-2-acetolactate + NADPH + H(+). (2) (2R,3R)-2,3-dihydroxy-3-methylpentanoate + NADP(+) = (S)-2-ethyl-2-hydroxy-3-oxobutanoate + NADPH + H(+)
- IlvD, Dihydroxyacid dehydratase (COG0129; EC 4.2.1.9): CCDG5_1112 (CDZ24229.1, 553 aa)
  (2R)-2,3-dihydroxy-3-methylbutanoate = 3-methyl-2-oxobutanoate + H2O
- LeuA, Isopropylmalate synthase (COG0119; EC 2.3.3.13): CCDG5_0446 (CDZ23584.1, 558 aa), CCDG5_1116 (CDZ24233.1, 531 aa), CCDG5_1117 (CDZ24234.1, 511 aa), CCDG5_1638 (CDZ24746.1, 532 aa)
  3-methyl-2-oxobutanoate + acetyl-CoA + H2O = (2S)-2-isopropylmalate + CoA + H(+)
- LeuC, 3-isopropylmalate dehydratase large subunit (COG0065; EC 4.2.1.33): CCDG5_1115 (CDZ24232.1, 423 aa)
  (2R,3S)-3-isopropylmalate = (2S)-2-isopropylmalate
- LeuD, 3-isopropylmalate dehydratase small subunit (COG0066; EC 4.2.1.33): CCDG5_1114 (CDZ24231.1, 166 aa)
  (2R,3S)-3-isopropylmalate = (2S)-2-isopropylmalate
- IlvE, Branched-chain amino acid aminotransferase (COG0115; EC 2.6.1.42): CCDG5_0879 (CDZ24004.1, 341 aa)
  L-leucine + 2-oxoglutarate = 4-methyl-2-oxopentanoate + L-glutamate
- AspB, Alanine aminotransferase (COG0436; EC 2.6.1.2): CCDG5_0888 (CDZ24012.1, 398 aa), CCDG5_1372 (CDZ24486.1, 392 aa)
  L-alanine + 2-oxoglutarate = pyruvate + L-glutamate
Not found in this genome: IlvA (COG1171), TyrB (COG1448)
